Pdha1
Organism: Mus musculus (translated from human by orthology)
Evidence: text mining, prediction, high-throughput screens or automatic expansion of pathway diagrams; not curated as such by hand
Identifier: P35486
Protein name: Pyruvate dehydrogenase E1 component subunit alpha, somatic form, mitochondrial

Text-mined or predicted regulation:
- Hk2 (Hexokinase-2) acts on Pdha1 [Sparser; PMID 31354221]
- Transcription factors without a cited paper, each regulates transcription of Pdha1: Ar, Ppard [RegNetwork, TRED, DoRothEA confidence D]; Ctcf [ENCODE-proximal, PAZAR, DoRothEA confidence D]; E2f1, E2f4, Egr1, Ets1, Gata3, Sox2, Stat1, Tfap2c [PAZAR, DoRothEA confidence D]; Rad21 [ENCODE-proximal]
- Phosphorylation at Ser293 by Pdha1 [REACH; PMID 29263907]; Hk2 [Sparser; PMID 31354221]
- Phosphorylation at Ser295 by Pdha1 [Sparser; PMID 33336150]; Pdpk1 [Sparser; PMID 32105074]
- Phosphorylation at Ser314 by Pdha1 [Sparser; PMID 33336150]